Pathway: Glycolysis / Gluconeogenesis - Allobaculum sp. Allo2
KEGG pathway allo00010
Organism: Allobaculum sp. Allo2 (Prokaryotes > Bacteria > other Bacillota > Allobaculum)
Derived from the reference map by orthology, which does not show that the pathway is active here.
Only part of this genome's gene assignments is listed here.
Class: Metabolism > Carbohydrate metabolism

[Glycolysis, core module involving three-carbon compounds (module M00002, partly present)]
1. Glycerone phosphate <=> D-Glyceraldehyde 3-phosphate. Reaction R01015.
2. D-Glyceraldehyde 3-phosphate <=> 3-Phospho-D-glyceroyl phosphate. D-Glyceraldehyde 3-phosphate + Orthophosphate + NAD+ <=> 3-Phospho-D-glyceroyl phosphate + NADH + H+ (R01061, EC 1.2.1.12). Catalysed by glyceraldehyde 3-phosphate dehydrogenase (phosphorylating): gap (KWG61_07710).
3. 3-Phospho-D-glyceroyl phosphate <=> 3-Phospho-D-glycerate. Reaction R01512.
4. 3-Phospho-D-glycerate <=> 2-Phospho-D-glycerate. 2-Phospho-D-glycerate <=> 3-Phospho-D-glycerate (R01518, EC 5.4.2.11). Catalysed by 2,3-bisphosphoglycerate-dependent phosphoglycerate mutase: KWG61_01505.
5. 2-Phospho-D-glycerate <=> Phosphoenolpyruvate. 2-Phospho-D-glycerate <=> Phosphoenolpyruvate + H2O (R00658, EC 4.2.1.11). Catalysed by enolase 1/2/3: eno (KWG61_04585).
6. Phosphoenolpyruvate => Pyruvate. ATP + Pyruvate <=> ADP + Phosphoenolpyruvate (R00200, EC 2.7.1.40). Catalysed by pyruvate kinase: pyk (KWG61_14450).

[Further reactions]
* alpha-D-Glucose <=> beta-D-Glucose (R01602, EC 5.1.3.3). Catalysed by aldose 1-epimerase: KWG61_08050.
